Polypeptide chain elongation in Simplicispira suum

Class: Protein biosynthesis. Proteins placed by automatic annotation (unreviewed entries).

Other members. Genes: efp (C6571_00540, A0A2S0MVS3)
